Organism: Cryobacterium psychrotolerans. Proteins placed by automatic annotation (unreviewed entries).

Sub-pathway: glycine from L-serine
Step 1 of 1: glycine hydroxymethyltransferase (EC 2.1.2.1). Genes: glyA (SAMN05216282_10488, A0A1G9AF57)
  (6R)-5,10-methylene-5,6,7,8-tetrahydrofolate + glycine + H2O = (6S)-5,6,7,8-tetrahydrofolate + L-serine [RHEA:15481]

Pathway: glycine biosynthesis (amino-acid biosynthesis) in Cryobacterium psychrotolerans.
